Multi-process regulation > phosphatidylinositol and inositol phosphate system > degradation > phosphoinositide 3-phosphatase (PTEN)
Arabidopsis thaliana, MapMan bin assignment (PLAZA 5.0)

Identifier: 27.5.2.5
Parent bin: Multi-process regulation > phosphatidylinositol and inositol phosphate system > degradation

Genes assigned to this bin (3):
- PEN2
- PEN3
- PTEN1 (Calcium/lipid-binding (CaLB) phosphatase)
